Organism: Musa acuminata
Source: MapMan bin assignment (PLAZA 5.0)

Genes assigned to this bin (2):
- Ma02_g05430
- Ma11_g19280

MapMan bin: Redox homeostasis > thiol-based redox regulation > peroxiredoxin activities > 1-Cys peroxiredoxin (1-CysPrx)
Identifier: 10.4.2.3
Parent bin: Redox homeostasis > thiol-based redox regulation > peroxiredoxin activities
